Organism: Paraburkholderia franconis. Proteins placed by automatic annotation (unreviewed entries).

Sub-pathway: acetoacetate from (S)-3-hydroxy-3-methylglutaryl-CoA
Step 1 of 1: hydroxymethylglutaryl-CoA lyase (EC 4.1.3.4). Genes: GCT13_22065 (A0A7X1THG4)
  (3S)-3-hydroxy-3-methylglutaryl-CoA = acetoacetate + acetyl-CoA [RHEA:24404]

Pathway: (S)-3-hydroxy-3-methylglutaryl-CoA degradation (metabolic intermediate metabolism) in Paraburkholderia franconis.
